A KEGG organism pathway
Organism: Lutimonas zeaxanthinifaciens (Prokaryotes > Bacteria > Bacteroidota > Lutimonas)
The steps and any description are KEGG's general ones. This genome's genes are matched to them by orthology.

Reaction sequence 1
1) Pyruvate => (R)-2-Methylmalate. Acetyl-CoA + Pyruvate + H2O <=> (R)-2-Methylmalate + CoA (R07399, EC 2.3.3.21). Catalysed by (R)-citramalate synthase: QZH61_08520.
2) (R)-2-Methylmalate <=> 2-Methylmaleate. (R)-2-Methylmalate <=> 2-Methylmaleate + H2O (R03896, EC 4.2.1.35). Catalysed by 3-isopropylmalate/(R)-2-methylmalate dehydratase large subunit: leuC (QZH61_08530); 3-isopropylmalate/(R)-2-methylmalate dehydratase small subunit: leuD (QZH61_08525).
3) 2-Methylmaleate <=> D-erythro-3-Methylmalate. 2-Methylmaleate + H2O <=> D-erythro-3-Methylmalate (R03898, EC 4.2.1.35). Catalysed by 3-isopropylmalate/(R)-2-methylmalate dehydratase large subunit: leuC; 3-isopropylmalate/(R)-2-methylmalate dehydratase small subunit: leuD.
4) D-erythro-3-Methylmalate <=> 2-Oxobutanoate. 2-Oxobutanoate + CO2 + NADH + H+ <=> D-erythro-3-Methylmalate + NAD+ (R00994, EC 1.1.1.85). Catalysed by 3-isopropylmalate dehydrogenase: leuB (QZH61_08515), leuB (QZH61_12575).

Further reactions
* Pyruvate => (S)-2-Acetolactate. (S)-2-Acetolactate + CO2 <=> 2 Pyruvate (R00226, EC 2.2.1.6). Catalysed by acetolactate synthase I/II/III large subunit: ilvB (QZH61_12555); acetolactate synthase I/III small subunit: ilvN (QZH61_12550).
* Itaconate <=> Itaconyl-CoA. ATP + Itaconate + CoA <=> ADP + Orthophosphate + Itaconyl-CoA (R02404, EC 6.2.1.5). Catalysed by succinyl-CoA synthetase alpha subunit: sucD (QZH61_08685); succinyl-CoA synthetase beta subunit: sucC (QZH61_09005).

Name of this pathway: C5-Branched dibasic acid metabolism - Lutimonas zeaxanthinifaciens
KEGG pathway luy00660
Class: Metabolism > Carbohydrate metabolism

Modules complete in this genome
* Isoleucine biosynthesis, pyruvate => 2-oxobutanoate (M00535)
